Prephenate biosynthesis in Phytophthora kernoviae

Class: Metabolic intermediate biosynthesis. Proteins placed by automatic annotation (unreviewed entries).

Other members. Genes: BBO99_00007815 (A0A421FIJ3)
